# Terpenoid backbone biosynthesis - Phototrophicus methaneseepsis
KEGG pathway pmet00900
Organism: Phototrophicus methaneseepsis (Prokaryotes > Bacteria > Chloroflexota > Phototrophicus)
The steps and any description are KEGG's general ones. This genome's genes are matched to them by orthology.
Class: Metabolism > Metabolism of terpenoids and polyketides

## C10-C20 isoprenoid biosynthesis, bacteria (module M00364, complete in this genome)
(1) Dimethylallyl diphosphate + Isopentenyl diphosphate => Geranyl diphosphate. Dimethylallyl diphosphate + Isopentenyl diphosphate <=> Diphosphate + Geranyl diphosphate (R01658, EC 2.5.1.1). Catalysed by geranylgeranyl diphosphate synthase, type I: G4Y79_15895.
(2) Geranyl diphosphate + Isopentenyl diphosphate => trans,trans-Farnesyl diphosphate. Geranyl diphosphate + Isopentenyl diphosphate <=> Diphosphate + trans,trans-Farnesyl diphosphate (R02003, EC 2.5.1.10). Catalysed by geranylgeranyl diphosphate synthase, type I: G4Y79_15895.
(3) trans,trans-Farnesyl diphosphate + Isopentenyl diphosphate => Geranylgeranyl diphosphate. trans,trans-Farnesyl diphosphate + Isopentenyl diphosphate <=> Diphosphate + Geranylgeranyl diphosphate (R02061, EC 2.5.1.29). Catalysed by geranylgeranyl diphosphate synthase, type I: G4Y79_15895.

## C5 isoprenoid biosynthesis, mevalonate pathway, archaea (module M00849, partly present)
(1) Acetyl-CoA <=> Acetoacetyl-CoA. 2 Acetyl-CoA <=> CoA + Acetoacetyl-CoA (R00238, EC 2.3.1.9). Catalysed by acetyl-CoA C-acetyltransferase: G4Y79_16235, G4Y79_18115.
(2) Acetoacetyl-CoA + Acetyl-CoA => (S)-3-Hydroxy-3-methylglutaryl-CoA. (S)-3-Hydroxy-3-methylglutaryl-CoA + CoA <=> Acetyl-CoA + H2O + Acetoacetyl-CoA (R01978, EC 2.3.3.10). Catalysed by hydroxymethylglutaryl-CoA synthase: G4Y79_16240.
(3) (S)-3-Hydroxy-3-methylglutaryl-CoA <=> (R)-Mevalonate. (R)-Mevalonate + CoA + 2 NAD+ <=> (S)-3-Hydroxy-3-methylglutaryl-CoA + 2 NADH + 2 H+ (R02081, EC 1.1.1.88). Catalysed by hydroxymethylglutaryl-CoA reductase: G4Y79_16245.
(4) (R)-Mevalonate => (R)-5-Phosphomevalonate. ATP + (R)-Mevalonate <=> ADP + (R)-5-Phosphomevalonate (R02245, EC 2.7.1.36). Catalysed by mevalonate kinase: mvk (G4Y79_16155).
(5) (R)-5-Phosphomevalonate => trans-Anhydromevalonate 5-phosphate. Reaction R12894. No gene is listed for this step.
(6) trans-Anhydromevalonate 5-phosphate => Isopentenyl phosphate. Reaction R12895. No gene is listed for this step.
(7) From the product of step 3: (R)-Mevalonate => (R)-Mevalonate 3-phosphate. Reaction R10779. No gene is listed for this step.
(8) (R)-Mevalonate 3-phosphate => (R)-Mevalonate 3,5-bisphosphate. Reaction R10780. No gene is listed for this step.
(9) (R)-Mevalonate 3,5-bisphosphate => Isopentenyl phosphate. Reaction R10781. No gene is listed for this step.
(10) Isopentenyl phosphate => Isopentenyl diphosphate. ATP + Isopentenyl phosphate <=> ADP + Isopentenyl diphosphate (R10093, EC 2.7.4.26). Catalysed by isopentenyl phosphate kinase: G4Y79_16160.
(11) Isopentenyl diphosphate <=> Dimethylallyl diphosphate (R01123, EC 5.3.3.2). Catalysed by isopentenyl-diphosphate Delta-isomerase: G4Y79_15900.

## Further reactions
(R)-5-Diphosphomevalonate => Isopentenyl diphosphate. ATP + (R)-5-Diphosphomevalonate <=> ADP + Orthophosphate + Isopentenyl diphosphate + CO2 (R01121, EC 4.1.1.33). Catalysed by diphosphomevalonate decarboxylase: mvaD (G4Y79_16145).
trans,trans-Farnesyl diphosphate => di-trans,poly-cis-Undecaprenyl diphosphate. trans,trans-Farnesyl diphosphate + 8 Isopentenyl diphosphate <=> di-trans,poly-cis-Undecaprenyl diphosphate + 8 Diphosphate (R06447, EC 2.5.1.31). Catalysed by undecaprenyl diphosphate synthase: G4Y79_08520.
trans,trans-Farnesyl diphosphate => all-trans-Octaprenyl diphosphate. trans,trans-Farnesyl diphosphate + 5 Isopentenyl diphosphate <=> all-trans-Octaprenyl diphosphate + 5 Diphosphate (R09248, EC 2.5.1.90). Catalysed by octaprenyl-diphosphate synthase: G4Y79_15490.

## Modules complete in this genome
C10-C20 isoprenoid biosynthesis, bacteria (M00364)
C10-C20 isoprenoid biosynthesis, archaea (M00365)
